Transport, extracellular in Bacillus infantis NRRL B 14911 (part 1 of 2)
Subsystem of AGORA2 Bacillus infantis NRRL B 14911, a genome-scale metabolic model of Bacillus infantis NRRL B 14911, version 2.01. It holds 174 reactions and 176 genes.

- 1,2-Diacyl-sn-glycerol (dioctadecanoyl, n-C18:0) [extracellular space] => 1,2-Diacyl-sn-glycerol (dioctadecanoyl, n-C18:0) [cytosol]. 1,2 diacylglycerol transport (extracellular to cytoplasm, n-C18:0), no gene assigned.
- 2-Hydroxyphenylacetate [extracellular space] + H+ [extracellular space] <=> 2-Hydroxyphenylacetate [cytosol] + H+ [cytosol]. 2-Hydroxyphenylacetate transport in via proton symport reversible, no gene assigned.
- 3-Hydroxyphenylacetate [extracellular space] + H+ [extracellular space] <=> 3-Hydroxyphenylacetate [cytosol] + H+ [cytosol]. 3-Hydroxyphenylacetate transport in via proton symport reversible, no gene assigned.
- (3,4-dihydroxyphenyl)acetate [extracellular space] + H+ [extracellular space] <=> (3,4-dihydroxyphenyl)acetate [cytosol] + H+ [cytosol]. (3,4-dihydroxyphenyl)acetate transport in via proton symport reversible, no gene assigned.
- 3-methyl-2-oxopentanoate [extracellular space] + H+ [extracellular space] <=> 3-methyl-2-oxopentanoate [cytosol] + H+ [cytosol]. 3-Methyl-2-oxopentanoate transport via proton symport reversible, no gene assigned.
- 4-Aminobenzoate [extracellular space] + H+ [extracellular space] => 4-Aminobenzoate [cytosol] + H+ [cytosol]. 4-aminobenzoic acid transport via proton symport, no gene assigned.
- 4-hydroxybenzoate [extracellular space] + H+ [extracellular space] <=> 4-hydroxybenzoate [cytosol] + H+ [cytosol]. 4-Hydroxybenzoate transport via proton symport, no gene assigned.
- Acetoacetate [extracellular space] + H+ [extracellular space] <=> Acetoacetate [cytosol] + H+ [cytosol]. Acetoacetate Transport via Proton Symport, encoded by g.210869.CDS.4843.
- N-acetyl-D-glucosamine [extracellular space] + H+ [extracellular space] => N-acetyl-D-glucosamine [cytosol] + H+ [cytosol]. N-acetylglucosamine transport via proton symport irreversible, no gene assigned.
- N-acetyl-D-glucosamine [extracellular space] + Phosphoenolpyruvate [cytosol] => N-acetyl-D-glucosamine 6-phosphate(2-) [cytosol] + Pyruvate [cytosol]. N-Acetyl-D-glucosamine transport via PEP:Pyr PTS (EC 2.7.1.69), encoded by g.210869.CDS.1533 and g.210869.CDS.1268 and g.210869.CDS.1824 and g.210869.CDS.1824.
- Acetate [extracellular space] <=> Acetate [cytosol]. acetate transporter, no gene assigned.
- Adenosine [extracellular space] + H+ [extracellular space] <=> Adenosine [cytosol] + H+ [cytosol]. Adenosine Transport Cnt3, encoded by g.210869.CDS.954 or g.210869.CDS.2531.
- Adenosylcobalamin [extracellular space] + ATP [cytosol] + H2O [cytosol] => Adenosylcobalamin [cytosol] + ADP [cytosol] + H+ [cytosol] + phosphate [cytosol]. Adenosylcobalamin transport via ABC system, encoded by g.210869.CDS.438 and g.210869.CDS.758 and (g.210869.CDS.4243 or g.210869.CDS.824).
- L-alanyl-L-aspartate [extracellular space] + ATP [cytosol] + H2O [cytosol] => ADP [cytosol] + L-alanyl-L-aspartate [cytosol] + H+ [cytosol] + phosphate [cytosol]. L-alanyl-L-aspartate transport via ABC system, encoded by (g.210869.CDS.3346 or g.210869.CDS.1467 or g.210869.CDS.1481 or g.210869.CDS.1089 or g.210869.CDS.1787) or (g.210869.CDS.2727 or g.210869.CDS.3681 or g.210869.CDS.1329 or g.210869.CDS.2910 or g.210869.CDS.1363 or g.210869.CDS.2976 or g.210869.CDS.1568) or (g.210869.CDS.3399 or g.210869.CDS.1443 or g.210869.CDS.1744 or g.210869.CDS.1199 or g.210869.CDS.1763) or (g.210869.CDS.1951 or g.210869.CDS.1045) or (g.210869.CDS.1647 or g.210869.CDS.1536 or g.210869.CDS.2696 or g.210869.CDS.3525 or g.210869.CDS.1539).
- L-alanyl-L-glutamine [extracellular space] + ATP [cytosol] + H2O [cytosol] => ADP [cytosol] + L-alanyl-L-glutamine [cytosol] + H+ [cytosol] + phosphate [cytosol]. L-alanyl-L-glutamine transport via ABC system, encoded by (g.210869.CDS.1481 or g.210869.CDS.1787 or g.210869.CDS.1089 or g.210869.CDS.3346 or g.210869.CDS.1467) or (g.210869.CDS.3681 or g.210869.CDS.2727 or g.210869.CDS.1329 or g.210869.CDS.1363 or g.210869.CDS.2910 or g.210869.CDS.2976 or g.210869.CDS.1568) or (g.210869.CDS.3399 or g.210869.CDS.1443 or g.210869.CDS.1744 or g.210869.CDS.1199 or g.210869.CDS.1763) or (g.210869.CDS.1045 or g.210869.CDS.1951) or (g.210869.CDS.2696 or g.210869.CDS.1647 or g.210869.CDS.1536 or g.210869.CDS.1539 or g.210869.CDS.3525).
- L-alanyl-L-glutamate [extracellular space] + ATP [cytosol] + H2O [cytosol] => ADP [cytosol] + L-alanyl-L-glutamate [cytosol] + H+ [cytosol] + phosphate [cytosol]. L-alanyl-L-glutamate transport via ABC system, encoded by (g.210869.CDS.3346 or g.210869.CDS.1467 or g.210869.CDS.1481 or g.210869.CDS.1787 or g.210869.CDS.1089) or (g.210869.CDS.2910 or g.210869.CDS.1363 or g.210869.CDS.1568 or g.210869.CDS.2976 or g.210869.CDS.3681 or g.210869.CDS.2727 or g.210869.CDS.1329) or (g.210869.CDS.1443 or g.210869.CDS.3399 or g.210869.CDS.1199 or g.210869.CDS.1763 or g.210869.CDS.1744) or (g.210869.CDS.1951 or g.210869.CDS.1045) or (g.210869.CDS.2696 or g.210869.CDS.1536 or g.210869.CDS.1647 or g.210869.CDS.1539 or g.210869.CDS.3525).
- L-alanylglycine [extracellular space] + ATP [cytosol] + H2O [cytosol] => ADP [cytosol] + L-alanylglycine [cytosol] + H+ [cytosol] + phosphate [cytosol]. L-alanylglycine transport via ABC system, encoded by (g.210869.CDS.1467 or g.210869.CDS.3346 or g.210869.CDS.1481 or g.210869.CDS.1089 or g.210869.CDS.1787) or (g.210869.CDS.1363 or g.210869.CDS.2910 or g.210869.CDS.1568 or g.210869.CDS.2976 or g.210869.CDS.2727 or g.210869.CDS.3681 or g.210869.CDS.1329) or (g.210869.CDS.1443 or g.210869.CDS.3399 or g.210869.CDS.1763 or g.210869.CDS.1199 or g.210869.CDS.1744) or (g.210869.CDS.1951 or g.210869.CDS.1045) or (g.210869.CDS.1536 or g.210869.CDS.1647 or g.210869.CDS.2696 or g.210869.CDS.1539 or g.210869.CDS.3525).
- L-alanyl-L-histidine [extracellular space] + ATP [cytosol] + H2O [cytosol] => ADP [cytosol] + L-alanyl-L-histidine [cytosol] + H+ [cytosol] + phosphate [cytosol]. L-alanyl-L-histidine transport via ABC system, encoded by (g.210869.CDS.1467 or g.210869.CDS.3346 or g.210869.CDS.1481 or g.210869.CDS.1089 or g.210869.CDS.1787) or (g.210869.CDS.1329 or g.210869.CDS.3681 or g.210869.CDS.2727 or g.210869.CDS.1568 or g.210869.CDS.2976 or g.210869.CDS.2910 or g.210869.CDS.1363) or (g.210869.CDS.1744 or g.210869.CDS.1199 or g.210869.CDS.1763 or g.210869.CDS.3399 or g.210869.CDS.1443) or (g.210869.CDS.1045 or g.210869.CDS.1951) or (g.210869.CDS.3525 or g.210869.CDS.1539 or g.210869.CDS.2696 or g.210869.CDS.1647 or g.210869.CDS.1536).
- L-alanyl-L-leucine [extracellular space] + ATP [cytosol] + H2O [cytosol] => ADP [cytosol] + L-alanyl-L-leucine [cytosol] + H+ [cytosol] + phosphate [cytosol]. L-alanyl-L-leucine transport via ABC system, encoded by (g.210869.CDS.3346 or g.210869.CDS.1467 or g.210869.CDS.1787 or g.210869.CDS.1481 or g.210869.CDS.1089) or (g.210869.CDS.3681 or g.210869.CDS.2727 or g.210869.CDS.1329 or g.210869.CDS.1363 or g.210869.CDS.2910 or g.210869.CDS.2976 or g.210869.CDS.1568) or (g.210869.CDS.1443 or g.210869.CDS.3399 or g.210869.CDS.1763 or g.210869.CDS.1199 or g.210869.CDS.1744) or (g.210869.CDS.1951 or g.210869.CDS.1045) or (g.210869.CDS.1536 or g.210869.CDS.1647 or g.210869.CDS.2696 or g.210869.CDS.3525 or g.210869.CDS.1539).
- L-alanyl-L-threonine [extracellular space] + ATP [cytosol] + H2O [cytosol] => ADP [cytosol] + L-alanyl-L-threonine [cytosol] + H+ [cytosol] + phosphate [cytosol]. L-alanyl-L-threonine transport via ABC system, encoded by (g.210869.CDS.1089 or g.210869.CDS.1481 or g.210869.CDS.1787 or g.210869.CDS.1467 or g.210869.CDS.3346) or (g.210869.CDS.2976 or g.210869.CDS.1568 or g.210869.CDS.1363 or g.210869.CDS.2910 or g.210869.CDS.1329 or g.210869.CDS.3681 or g.210869.CDS.2727) or (g.210869.CDS.3399 or g.210869.CDS.1443 or g.210869.CDS.1744 or g.210869.CDS.1763 or g.210869.CDS.1199) or (g.210869.CDS.1045 or g.210869.CDS.1951) or (g.210869.CDS.1539 or g.210869.CDS.3525 or g.210869.CDS.1536 or g.210869.CDS.1647 or g.210869.CDS.2696).
- L-alanine [extracellular space] + Sodium [extracellular space] <=> L-alanine [cytosol] + Sodium [cytosol]. Alanine-Sodium symporter, encoded by g.210869.CDS.257 or g.210869.CDS.2462.
- Allantoin [extracellular space] + H+ [extracellular space] <=> Allantoin [cytosol] + H+ [cytosol]. Allatoin transport in via proton symport, encoded by g.210869.CDS.4684.
- Arbutin [extracellular space] + Phosphoenolpyruvate [cytosol] => Arbutin 6-phosphate [cytosol] + Pyruvate [cytosol]. arbutin transport via PEP:Pyr PTS, encoded by g.210869.CDS.1268 and g.210869.CDS.5039 and g.210869.CDS.1533 and g.210869.CDS.5039 and g.210869.CDS.5039.
- L-arabinose [extracellular space] + ATP [cytosol] + H2O [cytosol] => ADP [cytosol] + L-arabinose [cytosol] + H+ [cytosol] + phosphate [cytosol]. L-arabinose transport via ABC system (EC 3.6.3.17), encoded by (g.210869.CDS.1211 and g.210869.CDS.1524 and (g.210869.CDS.1538 or g.210869.CDS.3906)) or (g.210869.CDS.1038 or g.210869.CDS.1471).
- Arsenobetaine [extracellular space] + ATP [cytosol] + H2O [cytosol] => ADP [cytosol] + Arsenobetaine [cytosol] + H+ [cytosol] + phosphate [cytosol]. arsenobetaine transport in via ABC system, encoded by g.210869.CDS.5069 and g.210869.CDS.4926 and (g.210869.CDS.5173 or g.210869.CDS.3976).
- Arsenobetaine [extracellular space] + H+ [extracellular space] <=> Arsenobetaine [cytosol] + H+ [cytosol]. arsenobetaine transport in via proton symport, encoded by g.210869.CDS.1346 or g.210869.CDS.4104 or g.210869.CDS.2616.
- arsenite [extracellular space] <=> arsenite [cytosol]. arsenite transport via diffusion, encoded by g.210869.CDS.280.
- arsenate [extracellular space] <=> arsenate [cytosol]. Arsenate transport via permease, encoded by g.210869.CDS.280.
- (R)-3-hydroxybutyrate [extracellular space] <=> (R)-3-hydroxybutyrate [cytosol]. Transport of (R)-3-hydroxybutanoate [extraorganism-cytosol](passive), encoded by g.210869.CDS.4568.
- ATP [cytosol] + Biotin [extracellular space] + H2O [cytosol] => ADP [cytosol] + Biotin [cytosol] + H+ [cytosol] + phosphate [cytosol]. Biotin transport via ABC system, encoded by g.210869.CDS.2396 or g.210869.CDS.2398.
- Butyrate [extracellular space] + H+ [extracellular space] => Butyrate [cytosol] + H+ [cytosol]. Butyrate transport via proton symport, encoded by g.210869.CDS.4843.
- Benzamide [extracellular space] + H+ [extracellular space] <=> Benzamide [cytosol] + H+ [cytosol]. Benzamide transport via proton symport, no gene assigned.
- benzoate [cytosol] => benzoate [extracellular space]. beta-glucuronidase reaction product export Benzoate, no gene assigned.
- calcium(2+) [extracellular space] + H+ [cytosol] => calcium(2+) [cytosol] + H+ [extracellular space]. Calcium transport via proton antiport, irreversible, encoded by g.210869.CDS.733.
- ATP [cytosol] + Cob(I)alamin [extracellular space] + H2O [cytosol] => ADP [cytosol] + Cob(I)alamin [cytosol] + H+ [cytosol] + phosphate [cytosol]. Cob(1)alamin transport via ABC system (EC 3.6.3.33), encoded by (g.210869.CDS.4243 or g.210869.CDS.824) and g.210869.CDS.758 and unknown gene and g.210869.CDS.438.
- ATP [cytosol] + Cob(II)alamin [extracellular space] + H2O [cytosol] => ADP [cytosol] + Cob(II)alamin [cytosol] + H+ [cytosol] + phosphate [cytosol]. Cob(II)alamin transport via ABC system, encoded by g.210869.CDS.438 and g.210869.CDS.758 and (g.210869.CDS.4243 or g.210869.CDS.824).
- ATP [cytosol] + Cadmium [cytosol] + H2O [cytosol] => ADP [cytosol] + Cadmium [extracellular space] + H+ [cytosol] + phosphate [cytosol]. cadmium transport out via ABC system (EC 3.6.3.3, 3.6.3.46), encoded by g.210869.CDS.1275 or g.210869.CDS.498.
- Cadmium [cytosol] + H+ [extracellular space] + potassium [extracellular space] <=> Cadmium [extracellular space] + H+ [cytosol] + potassium [cytosol]. cadmium transport out via antiport, reversible, encoded by g.210869.CDS.2424.
- potassium [extracellular space] <=> potassium [cytosol]. potassium transport via uniport reversible (facilitated diffusion), no gene assigned.
- H+ [extracellular space] + potassium [cytosol] => H+ [cytosol] + potassium [extracellular space]. potassium proton antiporter irreversible, encoded by (g.210869.CDS.424 or g.210869.CDS.444 or g.210869.CDS.1080) or g.210869.CDS.1355.
- ATP [cytosol] + H2O [cytosol] + potassium [extracellular space] => ADP [cytosol] + H+ [extracellular space] + potassium [cytosol] + phosphate [cytosol]. H+/K+ Gastric/Non-Gastric P-ATPase And ABC ATPase (EC 3.6.3.10, 3.6.3.12), encoded by g.210869.CDS.4918 or g.210869.CDS.4991 or g.210869.CDS.5128.
- H+ [extracellular space] + potassium [extracellular space] + Zinc [cytosol] <=> H+ [cytosol] + potassium [cytosol] + Zinc [extracellular space]. Zinc transport out via antiport, encoded by g.210869.CDS.2424.
- ATP [cytosol] + H2O [cytosol] + Zinc [extracellular space] => ADP [cytosol] + H+ [cytosol] + phosphate [cytosol] + Zinc [cytosol]. zinc transport via ABC system (EC 3.6.3.5), encoded by g.210869.CDS.3012 and g.210869.CDS.3180 and (g.210869.CDS.4571 or g.210869.CDS.2006).
- cellobiose [extracellular space] + Phosphoenolpyruvate [cytosol] => 6-Phospho-beta-D-glucosyl-(1,4)-D-glucose [cytosol] + Pyruvate [cytosol]. cellobiose transport via PEPPyr PTS, encoded by (g.210869.CDS.2674 and g.210869.CDS.2500) or (g.210869.CDS.2856 or g.210869.CDS.2832).
- ATP [cytosol] + L-cysteinylglycine [extracellular space] + H2O [cytosol] => ADP [cytosol] + L-cysteinylglycine [cytosol] + H+ [cytosol] + phosphate [cytosol]. L-cysteinylglycine transport via ABC system, encoded by (g.210869.CDS.1467 or g.210869.CDS.3346 or g.210869.CDS.1481 or g.210869.CDS.1089 or g.210869.CDS.1787) or (g.210869.CDS.1329 or g.210869.CDS.2727 or g.210869.CDS.3681 or g.210869.CDS.1568 or g.210869.CDS.2976 or g.210869.CDS.1363 or g.210869.CDS.2910) or (g.210869.CDS.1744 or g.210869.CDS.1199 or g.210869.CDS.1763 or g.210869.CDS.3399 or g.210869.CDS.1443) or (g.210869.CDS.1045 or g.210869.CDS.1951) or (g.210869.CDS.3525 or g.210869.CDS.1539 or g.210869.CDS.2696 or g.210869.CDS.1647 or g.210869.CDS.1536).
- CO2 [extracellular space] <=> CO2 [cytosol]. CO2 Transporter via Diffusion, no gene assigned.
- Co2+ [cytosol] <=> Co2+ [extracellular space]. cobalt transport in/out via permease (no H+), encoded by g.210869.CDS.525 or g.210869.CDS.754.
- cytosine [extracellular space] + H+ [extracellular space] => cytosine [cytosol] + H+ [cytosol]. cytosine transport in via proton symport, encoded by (g.210869.CDS.4266 and unknown gene) or g.210869.CDS.4684.
- ATP [cytosol] + crotonobetaine [extracellular space] + H2O [cytosol] => ADP [cytosol] + crotonobetaine [cytosol] + H+ [cytosol] + phosphate [cytosol]. Crotono-betaine ABC transport, encoded by (g.210869.CDS.5173 or g.210869.CDS.3976) and g.210869.CDS.4926 and g.210869.CDS.5069.
- Cytidine [extracellular space] + H+ [extracellular space] <=> Cytidine [cytosol] + H+ [cytosol]. Cytidine Transport in via Proton Symport, Reversible, encoded by g.210869.CDS.954 or g.210869.CDS.2531.
- 2-deoxyadenosine [extracellular space] + H+ [extracellular space] <=> 2-deoxyadenosine [cytosol] + H+ [cytosol]. deoxyadenosine transport in via proton symport reversible, encoded by (g.210869.CDS.954 or g.210869.CDS.2531) and unknown gene.
- D-alanine [extracellular space] + H+ [extracellular space] <=> D-alanine [cytosol] + H+ [cytosol]. D-Alanine Transport via Proton Symport, encoded by g.210869.CDS.4913 or (unknown gene and g.210869.CDS.4913).
- Deoxycytidine [extracellular space] + H+ [extracellular space] <=> Deoxycytidine [cytosol] + H+ [cytosol]. deoxycytidine transport in via proton symport reversible, encoded by g.210869.CDS.954 or g.210869.CDS.2531.
- 2-Dehydro-3-deoxy-D-gluconate [extracellular space] + H+ [extracellular space] <=> 2-Dehydro-3-deoxy-D-gluconate [cytosol] + H+ [cytosol]. 2-dehydro-3-deoxy-D-gluconate transport via proton symport, reversible, encoded by g.210869.CDS.4948.
- ATP [cytosol] + Dextrin [extracellular space] + H2O [cytosol] => ADP [cytosol] + Dextrin [cytosol] + H+ [cytosol] + phosphate [cytosol]. Dextrin uptake via ABC transporter, no gene assigned.
- Deoxyguanosine [extracellular space] + H+ [extracellular space] => Deoxyguanosine [cytosol] + H+ [cytosol]. deoxyguanosine transport in via proton symport, encoded by g.210869.CDS.2531 or g.210869.CDS.954.
- Deoxyinosine [extracellular space] + H+ [extracellular space] => Deoxyinosine [cytosol] + H+ [cytosol]. deoxyinosine transport in via proton symport, encoded by g.210869.CDS.2531 or g.210869.CDS.954.
- ATP [cytosol] + 2-deoxy-D-ribose [extracellular space] + H2O [cytosol] => ADP [cytosol] + 2-deoxy-D-ribose [cytosol] + H+ [cytosol] + phosphate [cytosol]. Deoxyribose transport via ABC system, encoded by g.210869.CDS.483 and unknown gene and g.210869.CDS.448 and unknown gene.
- H+ [extracellular space] + D-serine [extracellular space] <=> H+ [cytosol] + D-serine [cytosol]. d_Serine transport via proton symport, encoded by g.210869.CDS.4913.
- Deoxyuridine [extracellular space] + H+ [extracellular space] => Deoxyuridine [cytosol] + H+ [cytosol]. deoxyuridine transport in via proton symport, encoded by g.210869.CDS.2531 or g.210869.CDS.954.
- ATP [cytosol] + Fe3+ [extracellular space] + H2O [cytosol] => ADP [cytosol] + Fe3+ [cytosol] + H+ [cytosol] + phosphate [cytosol]. iron (III) transport via ABC system (EC 3.6.3.30), no gene assigned.
- ATP [cytosol] + Ferrichrome [extracellular space] + H2O [cytosol] => ADP [cytosol] + Ferrichrome [cytosol] + H+ [cytosol] + phosphate [cytosol]. Ferrichrome transport via ABC module, encoded by unknown gene and g.210869.CDS.816 and g.210869.CDS.559.
- Formate [extracellular space] + H+ [extracellular space] <=> Formate [cytosol] + H+ [cytosol]. formate transport in via proton symport, encoded by g.210869.CDS.5050.
- D-Fructose [extracellular space] + Phosphoenolpyruvate [cytosol] => D-Fructose 1-phosphate [cytosol] + Pyruvate [cytosol]. D-fructose transport via PEP:Pyr PTS, encoded by g.210869.CDS.3105 and g.210869.CDS.1533 and g.210869.CDS.3105 and g.210869.CDS.3105 and g.210869.CDS.1268.
- Fumarate [extracellular space] + H+ [extracellular space] <=> Fumarate [cytosol] + H+ [cytosol]. fumarate reversible transport via symport, encoded by g.210869.CDS.4979 or g.210869.CDS.4405.
- galactitol [extracellular space] + Phosphoenolpyruvate [cytosol] => Galactitol 1-phosphate [cytosol] + Pyruvate [cytosol]. Galactitol transport via PEP:Pyr PTS, encoded by g.210869.CDS.1268 and unknown gene and g.210869.CDS.1533 and unknown genes.
- ATP [cytosol] + D-Galactose [extracellular space] + H2O [cytosol] => ADP [cytosol] + D-Galactose [cytosol] + H+ [cytosol] + phosphate [cytosol]. D-galactose transport via ABC system (EC 3.6.3.17), encoded by g.210869.CDS.3948 and g.210869.CDS.4472 and g.210869.CDS.4349.
- D-Glucosamine [extracellular space] + Phosphoenolpyruvate [cytosol] => D-Glucosamine 6-phosphate [cytosol] + Pyruvate [cytosol]. D-glucosamine transport via PEP:Pyr PTS, encoded by g.210869.CDS.1533 and g.210869.CDS.1268.
- ATP [cytosol] + gamma-butyrobetaine [extracellular space] + H2O [cytosol] => ADP [cytosol] + gamma-butyrobetaine [cytosol] + H+ [cytosol] + phosphate [cytosol]. gbbtn[c] ABC transport, encoded by (g.210869.CDS.3976 or g.210869.CDS.5173) and g.210869.CDS.4926 and g.210869.CDS.5069.
- glycolaldehyde [extracellular space] <=> glycolaldehyde [cytosol]. Glycoaldehydye reversible transport, no gene assigned.
- D-gluconate [extracellular space] + H+ [extracellular space] <=> D-gluconate [cytosol] + H+ [cytosol]. D-gluconate transport via proton symport, reversible, no gene assigned.
- ATP [cytosol] + D-glucose [extracellular space] + H2O [cytosol] => ADP [cytosol] + D-glucose [cytosol] + H+ [cytosol] + phosphate [cytosol]. D-glucose transport via ABC system (EC 3.6.3.17), encoded by ((g.210869.CDS.1538 or g.210869.CDS.3906) and g.210869.CDS.1211 and g.210869.CDS.1524) or (g.210869.CDS.1471 or g.210869.CDS.1038).
- D-glucose [extracellular space] + Phosphoenolpyruvate [cytosol] => D-Glucose 6-phosphate [cytosol] + Pyruvate [cytosol]. D-glucose transport via PEP:Pyr PTS, encoded by unknown genes and g.210869.CDS.3082) or (unknown gene and g.210869.CDS.1268 and unknown gene and g.210869.CDS.1533 and g.210869.CDS.3082) or (g.210869.CDS.4367 and g.210869.CDS.4367).
- ATP [cytosol] + L-glutamine [extracellular space] + H2O [cytosol] => ADP [cytosol] + L-glutamine [cytosol] + H+ [cytosol] + phosphate [cytosol]. L-glutamine transport via ABC system (EC 3.6.3.21), encoded by unknown gene and g.210869.CDS.1044 and (g.210869.CDS.1492 or g.210869.CDS.2899).
- L-glutamate [extracellular space] + H+ [extracellular space] <=> L-glutamate [cytosol] + H+ [cytosol]. L-glutamate transport via proton symport, reversible, encoded by g.210869.CDS.437 or g.210869.CDS.859.
- ATP [cytosol] + Glycyl-L-asparagine [extracellular space] + H2O [cytosol] => ADP [cytosol] + Glycyl-L-asparagine [cytosol] + H+ [cytosol] + phosphate [cytosol]. Glycyl-L-asparagine transport via ABC system, encoded by (g.210869.CDS.1089 or g.210869.CDS.1481 or g.210869.CDS.1787 or g.210869.CDS.3346 or g.210869.CDS.1467) or (g.210869.CDS.2976 or g.210869.CDS.1568 or g.210869.CDS.2910 or g.210869.CDS.1363 or g.210869.CDS.1329 or g.210869.CDS.3681 or g.210869.CDS.2727) or (g.210869.CDS.1744 or g.210869.CDS.1763 or g.210869.CDS.1199 or g.210869.CDS.3399 or g.210869.CDS.1443) or (g.210869.CDS.1951 or g.210869.CDS.1045) or (g.210869.CDS.1536 or g.210869.CDS.1647 or g.210869.CDS.2696 or g.210869.CDS.3525 or g.210869.CDS.1539).
- ATP [cytosol] + Glycyl-L-aspartate [extracellular space] + H2O [cytosol] => ADP [cytosol] + Glycyl-L-aspartate [cytosol] + H+ [cytosol] + phosphate [cytosol]. Glycyl-L-aspartate transport via ABC system, encoded by (g.210869.CDS.1467 or g.210869.CDS.3346 or g.210869.CDS.1481 or g.210869.CDS.1787 or g.210869.CDS.1089) or (g.210869.CDS.2976 or g.210869.CDS.1568 or g.210869.CDS.2910 or g.210869.CDS.1363 or g.210869.CDS.1329 or g.210869.CDS.3681 or g.210869.CDS.2727) or (g.210869.CDS.1744 or g.210869.CDS.1199 or g.210869.CDS.1763 or g.210869.CDS.3399 or g.210869.CDS.1443) or (g.210869.CDS.1951 or g.210869.CDS.1045) or (g.210869.CDS.1539 or g.210869.CDS.3525 or g.210869.CDS.1647 or g.210869.CDS.1536 or g.210869.CDS.2696).
- ATP [cytosol] + glycine betaine [extracellular space] + H2O [cytosol] => ADP [cytosol] + glycine betaine [cytosol] + H+ [cytosol] + phosphate [cytosol]. Glycine betaine transport via ABC system, encoded by (g.210869.CDS.5069 and (g.210869.CDS.5173 or g.210869.CDS.3976) and g.210869.CDS.4926) or g.210869.CDS.4603 or (g.210869.CDS.4427 or g.210869.CDS.4847) or (g.210869.CDS.5173 or g.210869.CDS.3976).
- glycine betaine [extracellular space] + H+ [extracellular space] <=> glycine betaine [cytosol] + H+ [cytosol]. Glycine betaine transport via proton symport, reversible, encoded by g.210869.CDS.2616 or g.210869.CDS.4104 or g.210869.CDS.1346.
- ATP [cytosol] + Glycerol 3-phosphate [extracellular space] + H2O [cytosol] => ADP [cytosol] + Glycerol 3-phosphate [cytosol] + H+ [cytosol] + phosphate [cytosol]. sn-Glycerol 3-phosphate transport via ABC system (EC 3.6.3.20), encoded by g.210869.CDS.1185.
- ATP [cytosol] + Gly-Cys [extracellular space] + H2O [cytosol] => ADP [cytosol] + Gly-Cys [cytosol] + H+ [cytosol] + phosphate [cytosol]. Gly-Cys ABC transporter, encoded by (g.210869.CDS.1089 or g.210869.CDS.1481 or g.210869.CDS.1787 or g.210869.CDS.1467 or g.210869.CDS.3346) or (g.210869.CDS.3681 or g.210869.CDS.2727 or g.210869.CDS.1329 or g.210869.CDS.2910 or g.210869.CDS.1363 or g.210869.CDS.1568 or g.210869.CDS.2976) or (g.210869.CDS.1744 or g.210869.CDS.1763 or g.210869.CDS.1199 or g.210869.CDS.3399 or g.210869.CDS.1443) or (g.210869.CDS.1045 or g.210869.CDS.1951) or (g.210869.CDS.2696 or g.210869.CDS.1536 or g.210869.CDS.1647 or g.210869.CDS.1539 or g.210869.CDS.3525).
- ATP [cytosol] + Glycyl-L-glutamine [extracellular space] + H2O [cytosol] => ADP [cytosol] + Glycyl-L-glutamine [cytosol] + H+ [cytosol] + phosphate [cytosol]. Glycyl-L-glutamine transport via ABC system, encoded by (g.210869.CDS.1089 or g.210869.CDS.1481 or g.210869.CDS.1787 or g.210869.CDS.3346 or g.210869.CDS.1467) or (g.210869.CDS.2976 or g.210869.CDS.1568 or g.210869.CDS.2910 or g.210869.CDS.1363 or g.210869.CDS.1329 or g.210869.CDS.2727 or g.210869.CDS.3681) or (g.210869.CDS.1744 or g.210869.CDS.1199 or g.210869.CDS.1763 or g.210869.CDS.3399 or g.210869.CDS.1443) or (g.210869.CDS.1951 or g.210869.CDS.1045) or (g.210869.CDS.2696 or g.210869.CDS.1647 or g.210869.CDS.1536 or g.210869.CDS.1539 or g.210869.CDS.3525).